A KEGG organism pathway
Organism: Methanococcus aeolicus (Prokaryotes > Archaea > Methanobacteriota > Methanococcus)
Genes are placed on KEGG's reference pathway by orthology. The organism may not use every step.
Only part of this genome's gene assignments is listed here.

Reaction sequence 1:
(1) D-Glucose 1-phosphate => dTDP-glucose. dTTP + D-Glucose 1-phosphate <=> Diphosphate + dTDP-glucose (R02328, EC 2.7.7.24). Catalysed by glucose-1-phosphate thymidylyltransferase: Maeo_0379; UDP-N-acetylglucosamine diphosphorylase / glucose-1-phosphate thymidylyltransferase / UDP-N-acetylgalactosamine diphosphorylase / glucosamine-1-phosphate N-acetyltransferase / galactosamine-1-phosphate N-acetyltransferase: Maeo_0642.
(2) dTDP-glucose => dTDP-4-oxo-6-deoxy-D-glucose. dTDP-glucose <=> dTDP-4-oxo-6-deoxy-D-glucose + H2O (R06513, EC 4.2.1.46). Catalysed by dTDP-glucose 4,6-dehydratase: Maeo_0380.
(3) dTDP-4-oxo-6-deoxy-D-glucose <=> dTDP-4-dehydro-beta-L-rhamnose (R06514, EC 5.1.3.13). Catalysed by dTDP-4-dehydrorhamnose 3,5-epimerase: Maeo_0383.
(4) dTDP-4-dehydro-beta-L-rhamnose => dTDP-L-rhamnose. dTDP-L-rhamnose + NADP+ <=> dTDP-4-dehydro-beta-L-rhamnose + NADPH + H+ (R02777, EC 1.1.1.133). Catalysed by dTDP-4-dehydrorhamnose reductase: Maeo_0381.

Reaction sequence 2:
(1) UDP-N,N'-diacetylbacillosamine => 2,4-Diacetamido-2,4,6-trideoxy-D-mannopyranose. UDP-N,N'-diacetylbacillosamine + H2O <=> UDP + 2,4-Diacetamido-2,4,6-trideoxy-D-mannopyranose (R10187, EC 3.2.1.184). Catalysed by GDP/UDP-N,N'-diacetylbacillosamine 2-epimerase (hydrolysing): Maeo_0423.
(2) 2,4-Diacetamido-2,4,6-trideoxy-D-mannopyranose => N,N'-Diacetyllegionaminate. 2,4-Diacetamido-2,4,6-trideoxy-D-mannopyranose + Phosphoenolpyruvate + H2O <=> N,N'-Diacetyllegionaminate + Orthophosphate (R10304, EC 2.5.1.101). Catalysed by N,N'-diacetyllegionaminate synthase: Maeo_0420.
(3) N,N'-Diacetyllegionaminate => CMP-N,N'-diacetyllegionaminate. CTP + N,N'-Diacetyllegionaminate <=> CMP-N,N'-diacetyllegionaminate + Diphosphate (R10182, EC 2.7.7.82). Catalysed by CMP-N,N'-diacetyllegionaminic acid synthase: Maeo_0417.

Reaction sequence 3:
(1) UDP-N-acetyl-alpha-D-glucosamine <=> UDP-N-acetyl-D-mannosamine (R00420, EC 5.1.3.14). Catalysed by UDP-N-acetylglucosamine 2-epimerase (non-hydrolysing): Maeo_0485.
(2) UDP-N-acetyl-D-mannosamine => UDP-N-acetyl-D-mannosaminouronate. UDP-N-acetyl-D-mannosamine + 2 NAD+ + H2O <=> UDP-N-acetyl-D-mannosaminouronate + 2 NADH + 2 H+ (R03317, EC 1.1.1.336). Catalysed by UDP-N-acetyl-D-mannosaminuronic acid dehydrogenase: Maeo_0484.

Reaction sequence 4 (genes listed for only part of it):
(1) D-Glucose 1-phosphate <=> CDP-glucose. CTP + D-Glucose 1-phosphate <=> Diphosphate + CDP-glucose (R00956, EC 2.7.7.33). Catalysed by glucose-1-phosphate cytidylyltransferase: Maeo_0385.
(2) CDP-glucose => CDP-4-dehydro-6-deoxy-D-glucose. CDP-glucose <=> CDP-4-dehydro-6-deoxy-D-glucose + H2O (R02426, EC 4.2.1.45). Catalysed by CDP-glucose 4,6-dehydratase: Maeo_0387.
(3) CDP-4-dehydro-6-deoxy-D-glucose => CDP-4-dehydro-3,6-dideoxy-D-glucose. CDP-4-dehydro-3,6-dideoxy-D-glucose + NAD+ + H2O <=> CDP-4-dehydro-6-deoxy-D-glucose + NADH + H+ (R03391, EC 1.17.1.1). Catalysed by CDP-4-dehydro-6-deoxyglucose reductase, E1: Maeo_0388. Alternatively: CDP-4-dehydro-3,6-dideoxy-D-glucose + NADP+ + H2O <=> CDP-4-dehydro-6-deoxy-D-glucose + NADPH + H+ (R03392, EC 1.17.1.1). Catalysed by CDP-4-dehydro-6-deoxyglucose reductase, E1: Maeo_0388.
(4) CDP-4-dehydro-3,6-dideoxy-D-glucose => CDP-3,6-dideoxy-D-glucose. Reaction R04265.
(5) CDP-3,6-dideoxy-D-glucose <=> CDP-3,6-dideoxy-D-mannose (R04266, EC 5.1.3.10). Catalysed by CDP-paratose 2-epimerase: Maeo_0389.

Reaction sequence 5 (genes listed for only part of it):
(1) Sedoheptulose 7-phosphate <=> D-glycero-beta-D-manno-Heptose 7-phosphate (R05645, EC 5.3.1.28). Catalysed by D-sedoheptulose 7-phosphate isomerase: Maeo_0402.
(2) D-glycero-beta-D-manno-Heptose 7-phosphate => D-glycero-beta-D-manno-Heptose 1,7-bisphosphate. Reaction R05646.
(3) D-glycero-beta-D-manno-Heptose 1,7-bisphosphate => D-glycero-beta-D-manno-Heptose 1-phosphate. D-glycero-beta-D-manno-Heptose 1,7-bisphosphate + H2O <=> D-glycero-beta-D-manno-Heptose 1-phosphate + Orthophosphate (R05647, EC 3.1.3.82). Catalysed by D-glycero-D-manno-heptose 1,7-bisphosphate phosphatase: Maeo_0399.
(4) D-glycero-beta-D-manno-Heptose 1-phosphate => ADP-D-glycero-beta-D-manno-heptose. ATP + D-glycero-beta-D-manno-Heptose 1-phosphate <=> Diphosphate + ADP-D-glycero-beta-D-manno-heptose (R05644, EC 2.7.7.70). Catalysed by D-glycero-beta-D-manno-heptose 1-phosphate adenylyltransferase: Maeo_0401.
(5) ADP-D-glycero-beta-D-manno-heptose <=> ADP-L-glycero-beta-D-manno-heptose (R05176, EC 5.1.3.20). Catalysed by ADP-L-glycero-D-manno-heptose 6-epimerase: Maeo_0398.

Reaction sequence 6 (genes listed for only part of it):
(1) Sedoheptulose 7-phosphate <=> D-glycero-alpha-D-manno-Heptose 7-phosphate (R09769, EC 5.3.1.28). Catalysed by D-sedoheptulose 7-phosphate isomerase: Maeo_0402.
(2) D-glycero-alpha-D-manno-Heptose 7-phosphate => D-glycero-alpha-D-manno-Heptose 1,7-bisphosphate. Reaction R09770.
(3) D-glycero-alpha-D-manno-Heptose 1,7-bisphosphate => D-glycero-alpha-D-manno-Heptose 1-phosphate. D-glycero-alpha-D-manno-Heptose 1,7-bisphosphate + H2O <=> D-glycero-alpha-D-manno-Heptose 1-phosphate + Orthophosphate (R09771, EC 3.1.3.83). Catalysed by D-glycero-D-manno-heptose 1,7-bisphosphate phosphatase: Maeo_0399.
(4) D-glycero-alpha-D-manno-Heptose 1-phosphate => GDP-D-glycero-alpha-D-manno-heptose. Reaction R09772.

Further reactions:
UDP-glucose => UDP-glucuronate. UDP-glucose + H2O + 2 NAD+ <=> UDP-glucuronate + 2 NADH + 2 H+ (R00286, EC 1.1.1.22). Catalysed by UDPglucose 6-dehydrogenase: Maeo_0414.
GDP-mannose => GDP-4-dehydro-6-deoxy-D-mannose. GDP-mannose <=> GDP-4-dehydro-6-deoxy-D-mannose + H2O (R00888, EC 4.2.1.47). Catalysed by GDPmannose 4,6-dehydratase: Maeo_0397.
D-Mannose 1-phosphate <=> GDP-mannose. GTP + D-Mannose 1-phosphate <=> Diphosphate + GDP-mannose (R00885, EC 2.7.7.13). Catalysed by mannose-1-phosphate guanylyltransferase / mannose-6-phosphate isomerase: Maeo_0403.
D-Glucose 1-phosphate <=> UDP-glucose. UTP + D-Glucose 1-phosphate <=> Diphosphate + UDP-glucose (R00289, EC 2.7.7.9). Catalysed by UTP--glucose-1-phosphate uridylyltransferase: Maeo_0377.
N-Acetyl-alpha-D-glucosamine 1-phosphate => UDP-N-acetyl-alpha-D-glucosamine. UTP + N-Acetyl-alpha-D-glucosamine 1-phosphate <=> Diphosphate + UDP-N-acetyl-alpha-D-glucosamine (R00416, EC 2.7.7.23). Catalysed by UDP-N-acetylglucosamine diphosphorylase / glucose-1-phosphate thymidylyltransferase / UDP-N-acetylgalactosamine diphosphorylase / glucosamine-1-phosphate N-acetyltransferase / galactosamine-1-phosphate N-acetyltransferase: Maeo_0642.

The pathway described above: O-Antigen nucleotide sugar biosynthesis - Methanococcus aeolicus
KEGG pathway mae00541
Class: Metabolism > Glycan biosynthesis and metabolism

Modules complete in this genome:
dTDP-L-Rha biosynthesis, Glc-1P => dTDP-L-Rha (M00793)
UDP-ManNAcA biosynthesis, UDP-GlcNAc => UDP-ManNAcA (M01014)
CMP-Leg5Ac7Ac biosynthesis, UDP-BacNAc4NAc => CMP-Leg5Ac7Ac (M01011)
